PLXNB1
Organism: Bos taurus

Ligands in cell-cell communication lists:
SEMA3C (Semaphorin-3C): listed by ConnectomeDB2025; inferred from the human pair; PMID 29348142
SEMA4A (Semaphorin-4A): listed by ConnectomeDB2025; inferred from the human pair; PMID 20043131, 29981480, 31236543
SEMA4D: listed by ConnectomeDB2025; inferred from the human pair; PMID 10520995, 11937491, 12198496, 17244710, 22189792